Isoprenoid biosynthesis in Yoonia vestfoldensis SMR4r

Genome GCF_002158905.1 (Alphaproteobacteria); 11 of 18 orthologous groups present.

- GlpA, Glycerol-3-phosphate dehydrogenase (COG0578; EC 1.1.5.3): LOKVESSMR4R_RS03785 (WP_087206376.1, 532 aa)
  a quinone + sn-glycerol 3-phosphate = dihydroxyacetone phosphate + a quinol
- GpsA, Glycerol-3-phosphate dehydrogenase (COG0240; EC 1.1.1.94): LOKVESSMR4R_RS17340 (WP_087211295.1, 320 aa)
  (1) sn-glycerol 3-phosphate + NAD(+) = dihydroxyacetone phosphate + NADH + H(+). (2) sn-glycerol 3-phosphate + NADP(+) = dihydroxyacetone phosphate + NADPH + H(+)
- Idi, Isopentenyldiphosphate isomerase (COG1443; EC 5.3.3.2): LOKVESSMR4R_RS16535 (WP_087210848.1, 177 aa)
  isopentenyl diphosphate = dimethylallyl diphosphate
- LldD, Isopentenyl-diphosphate delta-isomerase (COG1304; EC 5.3.3.2): LOKVESSMR4R_RS04840 (WP_087206549.1, 379 aa), LOKVESSMR4R_RS10950 (WP_087213068.1, 387 aa)
  isopentenyl diphosphate = dimethylallyl diphosphate
- Dxr, 1-deoxy-D-xylulose 5-phosphate reductoisomerase (COG0743; EC 1.1.1.267): LOKVESSMR4R_RS06955 (WP_087206968.1, 389 aa)
  2-C-methyl-D-erythritol 4-phosphate + NADP(+) = 1-deoxy-D-xylulose 5-phosphate + NADPH + H(+)
- IspA, Geranylgeranyl pyrophosphate synthase (COG0142; EC 2.5.1.10): LOKVESSMR4R_RS14720 (WP_087209915.1, 332 aa), LOKVESSMR4R_RS16680 (WP_087210926.1, 294 aa), LOKVESSMR4R_RS18275 (WP_087211765.1, 293 aa)
  isopentenyl diphosphate + (2E)-geranyl diphosphate = (2E,6E)-farnesyl diphosphate + diphosphate
- IspD, 2-C-methyl-D-erythritol 4-phosphate cytidylyltransferase (COG1211; EC 2.7.7.60): LOKVESSMR4R_RS07595 (WP_087207176.1, 377 aa)
  2-C-methyl-D-erythritol 4-phosphate + CTP + H(+) = 4-CDP-2-C-methyl-D-erythritol + diphosphate
- IspE, 4-diphosphocytidyl-2-C-methyl-D-erythritol 2-phosphate synthase (COG1947; EC 2.7.1.148): LOKVESSMR4R_RS14620 (WP_087209860.1, 288 aa)
  4-CDP-2-C-methyl-D-erythritol + ATP = 4-CDP-2-C-methyl-D-erythritol 2-phosphate + ADP + H(+)
- IspF, 2-C-methyl-D-erythritol 2,4-cyclodiphosphate synthase (COG0245; EC 4.6.1.12): LOKVESSMR4R_RS07595 (WP_087207176.1, 377 aa)
  4-CDP-2-C-methyl-D-erythritol 2-phosphate = 2-C-methyl-D-erythritol 2,4-cyclic diphosphate + CMP
- IspG, 4-hydroxy-3-methylbut-2-enyl diphosphate synthase IspG/GcpE (COG0821; EC 1.17.7.1;EC 1.17.7.3): LOKVESSMR4R_RS05880 (WP_087206717.1, 374 aa)
  (2E)-4-hydroxy-3-methylbut-2-enyl diphosphate + 2 oxidized [2Fe-2S]-[ferredoxin] + H2O = 2-C-methyl-D-erythritol 2,4-cyclic diphosphate + 2 reduced [2Fe-2S]-[ferredoxin] + H(+); (2E)-4-hydroxy-3-methylbut-2-enyl diphosphate + oxidized [flavodoxin] + H2O + 2 H(+) = 2-C-methyl-D-erythritol 2,4-cyclic diphosphate + reduced [flavodoxin]
- IspH, 4-Hydroxy-3-methylbut-2-enyl diphosphate reductase IspH (COG0761; EC 1.17.7.4): LOKVESSMR4R_RS00905 (WP_087205885.1, 316 aa)
  (1) isopentenyl diphosphate + 2 oxidized [2Fe-2S]-[ferredoxin] + H2O = (2E)-4-hydroxy-3-methylbut-2-enyl diphosphate + 2 reduced [2Fe-2S]-[ferredoxin] + 2 H(+). (2) dimethylallyl diphosphate + 2 oxidized [2Fe-2S]-[ferredoxin] + H2O = (2E)-4-hydroxy-3-methylbut-2-enyl diphosphate + 2 reduced [2Fe-2S]-[ferredoxin] + 2 H(+)
Not found in this genome: DAK1 (COG2376), GldA (COG0371), PksG (COG3425), HMG1 (COG1257), ERG12 (COG1577), ERG8 (COG3890), MVD1 (COG3407)
